Cysteine and methionine metabolism - Pantoea alfalfae
KEGG pathway palf00270
Organism: Pantoea alfalfae (Prokaryotes > Bacteria > Enterobacteria > Pantoea)
Genes are placed on KEGG's reference pathway by orthology. The organism may not use every step.
Class: Metabolism > Amino acid metabolism

Cysteine and methionine are sulfur-containing amino acids. Cysteine is synthesized from serine through different pathways in different organism groups. In bacteria and plants, cysteine is converted from serine (via acetylserine) by transfer of hydrogen sulfide. In animals, methionine-derived homocysteine is used as sulfur source and its condensation product with serine (cystathionine) is converted to cysteine. Cysteine is metabolized to pyruvate in multiple routes. Methionine is an essential amino acid, which animals cannot synthesize. In bacteria and plants, methionine is synthesized from aspartate. S-Adenosylmethionine (SAM), synthesized from methionine and ATP, is a methyl group donor in many important transfer reactions including DNA methylation for regulation of gene expression. SAM may also be used to regenerate methionine in the methionine salvage pathway.

## Methionine salvage pathway (module M00034, complete in this genome)
Step 1: L-Methionine => S-Adenosyl-L-methionine. Orthophosphate + Diphosphate + S-Adenosyl-L-methionine <=> ATP + L-Methionine + H2O (R00177, EC 2.5.1.6). Catalysed by S-adenosylmethionine synthetase: metK (K6R05_03645).
Step 2: S-Adenosyl-L-methionine => S-Adenosylmethioninamine. S-Adenosyl-L-methionine + H+ <=> S-Adenosylmethioninamine + CO2 (R00178, EC 4.1.1.50). Catalysed by S-adenosylmethionine decarboxylase: speD (K6R05_15355).
Step 3: S-Adenosylmethioninamine => 5'-Methylthioadenosine. S-Adenosylmethioninamine + Putrescine <=> 5'-Methylthioadenosine + Spermidine (R01920, EC 2.5.1.16). Catalysed by spermidine synthase: speE (K6R05_15350).
Step 4: 5'-Methylthioadenosine => 5-Methylthio-D-ribose. 5'-Methylthioadenosine + H2O <=> Adenine + 5-Methylthio-D-ribose (R01401, EC 3.2.2.9). Catalysed by adenosylhomocysteine nucleosidase: mtnN (K6R05_15215).
Step 5: 5-Methylthio-D-ribose => S-Methyl-5-thio-D-ribose 1-phosphate. ATP + 5-Methylthio-D-ribose <=> ADP + S-Methyl-5-thio-D-ribose 1-phosphate (R04143, EC 2.7.1.100). Catalysed by 5-methylthioribose kinase: mtnK (K6R05_14835).
- Alternative to steps 4-5: 5'-Methylthioadenosine => S-Methyl-5-thio-D-ribose 1-phosphate. 5'-Methylthioadenosine + Orthophosphate <=> Adenine + S-Methyl-5-thio-D-ribose 1-phosphate (R01402, EC 2.4.2.28). Catalysed by purine-nucleoside/S-methyl-5'-thioadenosine phosphorylase / adenosine deaminase: K6R05_02990, pgeF (K6R05_04690).
Step 6: S-Methyl-5-thio-D-ribose 1-phosphate <=> S-Methyl-5-thio-D-ribulose 1-phosphate (R04420, EC 5.3.1.23). Catalysed by methylthioribose-1-phosphate isomerase: mtnA (K6R05_14840).
Step 7: S-Methyl-5-thio-D-ribulose 1-phosphate => 2,3-Diketo-5-methylthiopentyl-1-phosphate. S-Methyl-5-thio-D-ribulose 1-phosphate <=> 2,3-Diketo-5-methylthiopentyl-1-phosphate + H2O (R07392, EC 4.2.1.109). Catalysed by methylthioribulose-1-phosphate dehydratase: K6R05_14855.
Step 8: 2,3-Diketo-5-methylthiopentyl-1-phosphate => 2-Hydroxy-3-keto-5-methylthiopentenyl-1-phosphate. Reaction R07393. No gene is listed for this step.
Step 9: 2-Hydroxy-3-keto-5-methylthiopentenyl-1-phosphate => 1,2-Dihydroxy-5-(methylthio)pent-1-en-3-one. Reaction R07394. No gene is listed for this step.
- Alternative to steps 8-9: 2,3-Diketo-5-methylthiopentyl-1-phosphate => 1,2-Dihydroxy-5-(methylthio)pent-1-en-3-one. 2,3-Diketo-5-methylthiopentyl-1-phosphate + H2O <=> 1,2-Dihydroxy-5-(methylthio)pent-1-en-3-one + Orthophosphate (R07395, EC 3.1.3.77). Catalysed by enolase-phosphatase E1: mtnC (K6R05_14850).
Step 10: 1,2-Dihydroxy-5-(methylthio)pent-1-en-3-one => 4-Methylthio-2-oxobutanoic acid. 1,2-Dihydroxy-5-(methylthio)pent-1-en-3-one + Oxygen <=> 4-Methylthio-2-oxobutanoic acid + Formate (R07364, EC 1.13.11.54). Catalysed by 1,2-dihydroxy-3-keto-5-methylthiopentene dioxygenase: K6R05_14845.
Step 11: 4-Methylthio-2-oxobutanoic acid => L-Methionine. 4-Methylthio-2-oxobutanoic acid + L-Glutamate <=> L-Methionine + 2-Oxoglutarate (R07396, EC 2.6.1.57). Catalysed by aromatic-amino-acid transaminase: K6R05_17330. Alternatively: L-Glutamine + 4-Methylthio-2-oxobutanoic acid <=> 2-Oxoglutaramate + L-Methionine (R12507, EC 2.6.1.117). Catalysed by L-glutamine---4-(methylsulfanyl)-2-oxobutanoate aminotransferase: K6R05_21345.

## Methionine biosynthesis, aspartate => homoserine => methionine (module M00017, complete in this genome)
Step 1: L-Aspartate => 4-Phospho-L-aspartate. ATP + L-Aspartate <=> ADP + 4-Phospho-L-aspartate (R00480, EC 2.7.2.4). Catalysed by aspartate kinase: lysC (K6R05_17460); bifunctional aspartokinase / homoserine dehydrogenase 1: thrA (K6R05_15855); bifunctional aspartokinase / homoserine dehydrogenase 2: K6R05_00870.
Step 2: 4-Phospho-L-aspartate => L-Aspartate 4-semialdehyde. L-Aspartate 4-semialdehyde + Orthophosphate + NADP+ <=> 4-Phospho-L-aspartate + NADPH + H+ (R02291, EC 1.2.1.11). Catalysed by aspartate-semialdehyde dehydrogenase: asd (K6R05_01645).
Step 3: L-Aspartate 4-semialdehyde <=> L-Homoserine. L-Homoserine + NAD+ <=> L-Aspartate 4-semialdehyde + NADH + H+ (R01773, EC 1.1.1.3). Catalysed by bifunctional aspartokinase / homoserine dehydrogenase 1: thrA; bifunctional aspartokinase / homoserine dehydrogenase 2: K6R05_00870. Alternatively: L-Homoserine + NADP+ <=> L-Aspartate 4-semialdehyde + NADPH + H+ (R01775, EC 1.1.1.3). Catalysed by bifunctional aspartokinase / homoserine dehydrogenase 1: thrA; bifunctional aspartokinase / homoserine dehydrogenase 2: K6R05_00870.
Step 4: L-Homoserine <=> O-Succinyl-L-homoserine. Succinyl-CoA + L-Homoserine <=> CoA + O-Succinyl-L-homoserine (R01777, EC 2.3.1.46). Catalysed by homoserine O-succinyltransferase/O-acetyltransferase: metA (K6R05_17515).
Step 5: O-Succinyl-L-homoserine => L-Cystathionine. O-Succinyl-L-homoserine + L-Cysteine <=> L-Cystathionine + Succinate (R03260, EC 2.5.1.48). Catalysed by cystathionine gamma-synthase: metB (K6R05_00865).
Step 6: From the product of step 3: L-Homoserine => O-Phospho-L-homoserine. ATP + L-Homoserine <=> ADP + O-Phospho-L-homoserine (R01771, EC 2.7.1.39). Catalysed by homoserine kinase: thrB (K6R05_15850).
Step 7: O-Phospho-L-homoserine => L-Cystathionine. Reaction R13363. No gene is listed for this step.
Step 8: L-Cystathionine => L-Homocysteine. L-Cystathionine + H2O <=> L-Homocysteine + Ammonia + Pyruvate (R01286, EC 4.4.1.13). Catalysed by cysteine-S-conjugate beta-lyase: metC (K6R05_03245); cysteine-S-conjugate beta-lyase: K6R05_08035.
Step 9: L-Homocysteine => L-Methionine. 5-Methyltetrahydrofolate + L-Homocysteine <=> Tetrahydrofolate + L-Methionine (R00946, EC 2.1.1.13). Catalysed by 5-methyltetrahydrofolate--homocysteine methyltransferase: metH (K6R05_17490). Alternatively: 5-Methyltetrahydropteroyltri-L-glutamate + L-Homocysteine <=> Tetrahydropteroyltri-L-glutamate + L-Methionine (R04405, EC 2.1.1.14). Catalysed by 5-methyltetrahydropteroyltriglutamate--homocysteine methyltransferase: metE (K6R05_17810), K6R05_19480.

## Cysteine biosynthesis, serine => cysteine (module M00021, complete in this genome)
Step 1: L-Serine <=> O-Acetyl-L-serine. L-Serine + Acetyl-CoA <=> O-Acetyl-L-serine + CoA (R00586, EC 2.3.1.30). Catalysed by serine O-acetyltransferase: cysE (K6R05_00720).
Step 2: O-Acetyl-L-serine + Hydrogen sulfide => L-Cysteine. O-Acetyl-L-serine + Hydrogen sulfide <=> L-Cysteine + Acetate (R00897, EC 2.5.1.47). Catalysed by cysteine synthase: cysK (K6R05_05515), K6R05_14260.

## Cysteine biosynthesis, methionine => cysteine (module M00609, partly present)
Step 1: L-Methionine => S-Adenosyl-L-methionine. Reaction R00177 (metK), as in step 1 of module M00034.
Step 2: S-Adenosyl-L-methionine => S-Adenosyl-L-homocysteine. Reaction R10404. No gene is listed for this step.
Step 3: S-Adenosyl-L-homocysteine => S-Ribosyl-L-homocysteine. S-Adenosyl-L-homocysteine + H2O <=> S-Ribosyl-L-homocysteine + Adenine (R00194, EC 3.2.2.9). Catalysed by adenosylhomocysteine nucleosidase: mtnN.
Step 4: S-Ribosyl-L-homocysteine => L-Homocysteine. S-Ribosyl-L-homocysteine <=> (S)-4,5-Dihydroxypentane-2,3-dione + L-Homocysteine (R01291, EC 4.4.1.21). Catalysed by S-ribosylhomocysteine lyase: luxS (K6R05_04375).
Step 5: L-Homocysteine => L-Cystathionine. Reaction R10305. No gene is listed for this step.
Step 6: L-Cystathionine <=> L-Cysteine. Reaction R01001. No gene is listed for this step.

## Further reactions
- S-Adenosyl-L-methionine => S-Adenosyl-L-homocysteine. S-Adenosyl-L-methionine + DNA cytosine <=> S-Adenosyl-L-homocysteine + 5-Methylcytosine in DNA (R04858, EC 2.1.1.37). Catalysed by DNA (cytosine-5)-methyltransferase 1: dcm (K6R05_07510).
- L-Methionine => Methanethiol. L-Methionine + H2O <=> Methanethiol + Ammonia + 2-Oxobutanoate (R00654, EC 4.4.1.11). Catalysed by methionine-gamma-lyase: K6R05_15335.
- S-Adenosyl-L-methionine => N-Acyl-L-homoserine lactone + 5'-Methylthioadenosine. Acyl-[acyl-carrier protein] + S-Adenosyl-L-methionine <=> Acyl-carrier protein + 5'-Methylthioadenosine + N-Acyl-L-homoserine lactone (R08940, EC 2.3.1.184). Catalysed by acyl homoserine lactone synthase: K6R05_11955; acyl homoserine lactone synthase: K6R05_19455.
- 1,2-Dihydroxy-5-(methylthio)pent-1-en-3-one => 3-(Methylthio)propanoate. 1,2-Dihydroxy-5-(methylthio)pent-1-en-3-one + Oxygen <=> 3-(Methylthio)propanoate + Formate + CO (R07363, EC 1.13.11.53). Catalysed by 1,2-dihydroxy-3-keto-5-methylthiopentene dioxygenase: K6R05_14845.
- L-Homocysteine => L-Methionine. S-Methyl-L-methionine + L-Homocysteine <=> 2 L-Methionine (R11063, EC 2.1.1.10). Catalysed by homocysteine S-methyltransferase: mmuM (K6R05_04810).
- L-Homoserine => O-Acetyl-L-homoserine. Acetyl-CoA + L-Homoserine <=> CoA + O-Acetyl-L-homoserine (R01776, EC 2.3.1.31). Catalysed by homoserine O-succinyltransferase/O-acetyltransferase: metA.
- O-Acetyl-L-homoserine => L-Homocysteine. O-Acetyl-L-homoserine + Thiosulfate + Thioredoxin + H+ <=> L-Homocysteine + Sulfite + Thioredoxin disulfide + Acetate (R02026). Catalysed by cystathionine gamma-synthase: metB.
- O-Acetyl-L-homoserine => L-Cystathionine. O-Acetyl-L-homoserine + L-Cysteine <=> L-Cystathionine + Acetate (R03217, EC 2.5.1.48). Catalysed by cystathionine gamma-synthase: metB.
- O-Succinyl-L-homoserine => 2-Oxobutanoate. O-Succinyl-L-homoserine + H2O <=> 2-Oxobutanoate + Succinate + Ammonia (R00999, EC 2.5.1.48). Catalysed by cystathionine gamma-synthase: metB.
- 2-Oxobutanoate <=> (S)-2-Aminobutanoate. (S)-2-Aminobutanoate + 2-Oxoglutarate <=> 2-Oxobutanoate + L-Glutamate (R10991, EC 2.6.1.42). Catalysed by branched-chain amino acid aminotransferase: K6R05_01025.
- (S)-2-Aminobutanoate => gamma-L-Glutamyl-L-2-aminobutyrate. ATP + L-Glutamate + (S)-2-Aminobutanoate <=> ADP + Orthophosphate + gamma-L-Glutamyl-L-2-aminobutyrate (R10993, EC 6.3.2.2). Catalysed by glutamate---cysteine ligase: gshA (K6R05_04370).
- gamma-L-Glutamyl-L-2-aminobutyrate => Ophthalmate. ATP + gamma-L-Glutamyl-L-2-aminobutyrate + Glycine <=> ADP + Orthophosphate + Ophthalmate (R10994, EC 6.3.2.3). Catalysed by glutathione synthase: gshB (K6R05_03610).
- O-Succinyl-L-homoserine => L-Homocysteine. O-Succinyl-L-homoserine + Hydrogen sulfide <=> L-Homocysteine + Succinate (R01288, EC 2.5.1.48). Catalysed by cystathionine gamma-synthase: metB.
- L-Cysteine <=> Pyruvate. L-Cysteine + H2O <=> Hydrogen sulfide + Pyruvate + Ammonia (R00782, EC 4.4.1.13). Catalysed by cysteine-S-conjugate beta-lyase: metC; cysteine-S-conjugate beta-lyase: K6R05_08035.
- 3-Sulfino-L-alanine => 3-Sulfinylpyruvate. 3-Sulfino-L-alanine + 2-Oxoglutarate <=> 3-Sulfinylpyruvate + L-Glutamate (R02619, EC 2.6.1.1). Catalysed by aspartate aminotransferase: K6R05_12470.
- Mercaptopyruvate => Pyruvate. Mercaptopyruvate + Thioredoxin <=> Hydrogen sulfide + Pyruvate + Thioredoxin disulfide (R03105, EC 2.8.1.2). Catalysed by thiosulfate/3-mercaptopyruvate sulfurtransferase: sseA (K6R05_05105).
- L-Cysteine <=> Mercaptopyruvate. L-Cysteine + 2-Oxoglutarate <=> Mercaptopyruvate + Glutamate (R00896, EC 2.6.1.1). Catalysed by aspartate aminotransferase: K6R05_12470.
- L-Cysteate <=> 3-Sulfopyruvate. L-Cysteate + 2-Oxoglutarate <=> 3-Sulfopyruvate + L-Glutamate (R02433, EC 2.6.1.1). Catalysed by aspartate aminotransferase: K6R05_12470.
- L-Cysteine <=> D-Cysteine (R00903, EC 5.1.1.10). Catalysed by amino-acid racemase: K6R05_18810.
- D-Cysteine => Pyruvate. D-Cysteine + H2O <=> Hydrogen sulfide + Ammonia + Pyruvate (R01874, EC 4.4.1.15). Catalysed by D-cysteine desulfhydrase: K6R05_07825.
- L-Cystine => Thiocysteine. L-Cystine + H2O <=> Pyruvate + Ammonia + Thiocysteine (R02408, EC 4.4.1.13). Catalysed by cysteine-S-conjugate beta-lyase: metC; cysteine-S-conjugate beta-lyase: K6R05_08035.
- L-Serine => Dehydroalanine. L-Serine <=> Dehydroalanine + H2O (R00590, EC 4.3.1.17). Catalysed by L-serine dehydratase: K6R05_08385; L-serine/L-threonine ammonia-lyase: K6R05_09865.
- O-Phospho-L-serine <=> 3-Phosphonooxypyruvate. O-Phospho-L-serine + 2-Oxoglutarate <=> 3-Phosphonooxypyruvate + L-Glutamate (R04173, EC 2.6.1.52). Catalysed by phosphoserine aminotransferase: serC (K6R05_12570).
- 3-Phosphonooxypyruvate <=> 3-Phospho-D-glycerate. 3-Phospho-D-glycerate + NAD+ <=> 3-Phosphonooxypyruvate + NADH + H+ (R01513, EC 1.1.1.95). Catalysed by D-3-phosphoglycerate dehydrogenase / 2-oxoglutarate reductase: serA (K6R05_03715), K6R05_19460.
- O-Phospho-L-serine => L-Cysteine. O-Phospho-L-serine + Hydrogen sulfide <=> L-Cysteine + Orthophosphate (R07274, EC 2.5.1.47). Catalysed by cysteine synthase: cysK, K6R05_14260.
- O-Acetyl-L-serine => S-Sulfo-L-cysteine. O-Acetyl-L-serine + Thiosulfate <=> S-Sulfo-L-cysteine + Acetate (R03132, EC 2.5.1.144). Catalysed by S-sulfo-L-cysteine synthase (O-acetyl-L-serine-dependent): cysM (K6R05_05485).
- L-Methionine S-oxide => L-Methionine. L-Methionine + Thioredoxin disulfide + H2O <=> L-Methionine S-oxide + Thioredoxin (R02025, EC 1.8.4.14). Catalysed by L-methionine (R)-S-oxide reductase: K6R05_08295.
- (2R)-3-Sulfolactate <=> 3-Sulfopyruvate. (2R)-3-Sulfolactate + NAD+ <=> 3-Sulfopyruvate + NADH + H+ (R07136, EC 1.1.1.37). Catalysed by malate dehydrogenase: mdh (K6R05_02545).

## Compounds on the reference map, across all species
S-Adenosyl-L-methionine; S-Adenosyl-L-homocysteine; Pyruvate; L-Alanine; L-Aspartate; Glutathione; Sulfate; L-Serine; L-Methionine; Sulfite; L-Cysteine; 2-Oxobutanoate; L-Homocysteine; 5'-Methylthioadenosine; 3-Phospho-D-glycerate; L-Homoserine; Hydrogen sulfide; Methanethiol; L-Aspartate 4-semialdehyde; L-Cystine; L-Cysteate; 3-Sulfino-L-alanine; D-Cysteine; Mercaptopyruvate; O-Acetyl-L-serine; O-Phospho-L-serine; O-Acetyl-L-homoserine; O-Succinyl-L-homoserine; S-Adenosylmethioninamine; 4-Methylthio-2-oxobutanoic acid; 1-Aminocyclopropane-1-carboxylate; L-Homocystine; Thiocysteine; Dehydroalanine; L-Cystathionine; (S)-2-Aminobutanoate; L-Methionine S-oxide; 4-Phospho-L-aspartate; 5-Methylthio-D-ribose; N-Formylmethionine; 3-Phosphonooxypyruvate; S-Inosyl-L-homocysteine; S-Ribosyl-L-homocysteine; S-Methyl-5-thio-D-ribose 1-phosphate; S-Methyl-5-thio-D-ribulose 1-phosphate; Nicotianamine; Aminoacyl-L-methionine; S-Glutathionyl-L-cysteine; 3-Sulfinylpyruvate; 3-Sulfopyruvate; 3-Mercaptolactate; S-Sulfo-L-cysteine; Ethylene; 3-(Methylthio)propanoate; Sulfur dioxide; 1-Deoxy-D-xylulose 5-phosphate; HSO3-; (S)-3-Sulfolactate; (2R)-3-Sulfolactate; 1,2-Dihydroxy-5-(methylthio)pent-1-en-3-one; 2,3-Diketo-5-methylthiopentyl-1-phosphate; 2-Hydroxy-3-keto-5-methylthiopentenyl-1-phosphate; N-Acyl-L-homoserine lactone; 5'-S-Methyl-5'-thioinosine; gamma-L-Glutamyl-L-2-aminobutyrate; Ophthalmate; S-Methyl-1-thio-D-xylulose 5-phosphate

## Modules complete in this genome
- Cysteine biosynthesis, serine => cysteine (M00021)
- Methionine salvage pathway (M00034)
- Methionine biosynthesis, aspartate => homoserine => methionine (M00017)

## Related pathways
- Glycolysis / Gluconeogenesis; Alanine, aspartate and glutamate metabolism; Glycine, serine and threonine metabolism; Valine, leucine and isoleucine biosynthesis; Taurine and hypotaurine metabolism; Glutathione metabolism; Pyruvate metabolism; Propanoate metabolism; Pantothenate and CoA biosynthesis; Terpenoid backbone biosynthesis; Sulfur metabolism
